Galactose metabolism in Xiphorhynchus elegans

Class: Carbohydrate metabolism. Proteins placed by automatic annotation (unreviewed entries).

Member: aldose 1-epimerase (EC 5.1.3.3). Genes: Galm (XIPELE_R07246, A0A7L3PBX3)
  alpha-D-glucose = beta-D-glucose [RHEA:10264]
  alpha-D-galactose = beta-D-galactose [RHEA:28675]
Member: UDP-glucose--hexose-1-phosphate uridylyltransferase (EC 2.7.7.12). Genes: Galt (XIPELE_R05602, A0A7L3PL37)
  alpha-D-galactose 1-phosphate + UDP-alpha-D-glucose = alpha-D-glucose 1-phosphate + UDP-alpha-D-galactose [RHEA:13989]
Member: UDP-glucose 4-epimerase (EC 5.1.3.2); UDP-N-acetylglucosamine 4-epimerase (EC 5.1.3.7). Genes: Gale (XIPELE_R02471, A0A7L3PRY4)
  UDP-alpha-D-glucose = UDP-alpha-D-galactose [RHEA:22168]
  UDP-N-acetyl-alpha-D-glucosamine = UDP-N-acetyl-alpha-D-galactosamine [RHEA:20517]
